One subsystem of EMBL GEMs Psychroserpens jangbogonensis PAMC 27130, a genome-scale metabolic model of Psychroserpens jangbogonensis PAMC 27130: 3 reactions and 3 genes.
The model file names no subsystems; reactions are grouped by the subsystem or pathway that their identifiers have in BiGG, VMH, KEGG or MetaCyc, so a group may be only a fragment of its pathway.

reaction | equation | compartment | EC | gene rule | PMID
L-alanine dehydrogenase | L-Alanine + H2O + NAD+ → H+ + NADH + Ammonium + Pyruvate | cytosol | 1.4.1.1 | WP_033958586.1 | -
PUTA3 | L-Glutamate 5-semialdehyde + H2O + NAD+ → L-Glutamate + 2 H+ + NADH | cytosol | 1.2.1.88 | WP_033958625.1 | -
Ornithine transacetylase | N2-Acetyl-L-ornithine + L-Glutamate ⇌ N-Acetyl-L-glutamate + Ornithine | cytosol | 2.3.1.35 | WP_033960460.1 | -

Subsystem: Amino Acid Metabolism